L-lysine biosynthesis via DAP pathway in Cupriavidus phytorum

Class: Amino-acid biosynthesis. Proteins placed by automatic annotation (unreviewed entries).

Sub-pathway: (S)-tetrahydrodipicolinate from L-aspartate
Step 1 of 4: aspartate kinase (EC 2.7.2.4). Genes: C7416_105222 (A0A1C3VAH5)
  L-aspartate + ATP = 4-phospho-L-aspartate + ADP [RHEA:23776]
Step 2 of 4: aspartate-semialdehyde dehydrogenase (EC 1.2.1.11). Genes: asd (C7416_10219, A0A2W7PZK4)
  L-aspartate 4-semialdehyde + phosphate + NADP(+) = 4-phospho-L-aspartate + NADPH + H(+) [RHEA:24284]
Step 3 of 4: 4-hydroxy-tetrahydrodipicolinate synthase (EC 4.3.3.7). Genes: dapA (C7416_105201, A0A2W7NZK6)
  L-aspartate 4-semialdehyde + pyruvate = (2S,4S)-4-hydroxy-2,3,4,5-tetrahydrodipicolinate + H2O + H(+) [RHEA:34171]
Step 4 of 4: 4-hydroxy-tetrahydrodipicolinate reductase (EC 1.17.1.8). Genes: dapB (C7416_104153, A0A2W7P5E7)
  (S)-2,3,4,5-tetrahydrodipicolinate + NAD(+) + H2O = (2S,4S)-4-hydroxy-2,3,4,5-tetrahydrodipicolinate + NADH + H(+) [RHEA:35323]
  (S)-2,3,4,5-tetrahydrodipicolinate + NADP(+) + H2O = (2S,4S)-4-hydroxy-2,3,4,5-tetrahydrodipicolinate + NADPH + H(+) [RHEA:35331]

Sub-pathway: LL-2,6-diaminopimelate from (S)-tetrahydrodipicolinate (succinylase route)
Step 1 of 3: 2,3,4,5-tetrahydropyridine-2,6-dicarboxylate N-succinyltransferase (EC 2.3.1.117). Genes: dapD (C7416_102502, A0A2W7PJG0)
  (S)-2,3,4,5-tetrahydrodipicolinate + succinyl-CoA + H2O = (S)-2-succinylamino-6-oxoheptanedioate + CoA [RHEA:17325]
Step 3 of 3: succinyl-diaminopimelate desuccinylase (EC 3.5.1.18). Genes: C7416_11014 (A0A2W7NXF8), dapE (C7416_102499, A0A2W7P7W0)
  N-succinyl-(2S,6S)-2,6-diaminopimelate + H2O = (2S,6S)-2,6-diaminopimelate + succinate [RHEA:22608]

Sub-pathway: DL-2,6-diaminopimelate from LL-2,6-diaminopimelate
Step 1 of 1: diaminopimelate epimerase (EC 5.1.1.7). Genes: dapF (C7416_11746, A0A2W7NMJ5)
  (2S,6S)-2,6-diaminopimelate = meso-2,6-diaminopimelate [RHEA:15393]

Sub-pathway: L-lysine from DL-2,6-diaminopimelate
Step 1 of 1: diaminopimelate decarboxylase (EC 4.1.1.20). Genes: lysA (C7416_11369, A0A2W7QJX1)
  meso-2,6-diaminopimelate + H(+) = L-lysine + CO2 [RHEA:15101]
